Riboflavin metabolism - Limosilactobacillus fermentum F-6
KEGG pathway lff00740
Organism: Limosilactobacillus fermentum F-6 (Prokaryotes > Bacteria > Bacilli > Limosilactobacillus)
The steps and any description are KEGG's general ones. This genome's genes are matched to them by orthology.
Class: Metabolism > Metabolism of cofactors and vitamins

Riboflavin biosynthesis, plants and bacteria, GTP => riboflavin/FMN/FAD (module M00125, complete in this genome)
(1) GTP => 2,5-Diamino-6-(5-phospho-D-ribosylamino)pyrimidin-4(3H)-one. GTP + 4 H2O <=> Formate + 2,5-Diamino-6-(5-phospho-D-ribosylamino)pyrimidin-4(3H)-one + 2 Orthophosphate (R00425, EC 3.5.4.25). Catalysed by 3,4-dihydroxy 2-butanone 4-phosphate synthase / GTP cyclohydrolase II: LBFF_0799.
(2) 2,5-Diamino-6-(5-phospho-D-ribosylamino)pyrimidin-4(3H)-one => 5-Amino-6-(5'-phosphoribosylamino)uracil. 2,5-Diamino-6-(5-phospho-D-ribosylamino)pyrimidin-4(3H)-one + H2O <=> 5-Amino-6-(5'-phosphoribosylamino)uracil + Ammonia (R03459, EC 3.5.4.26). Catalysed by diaminohydroxyphosphoribosylaminopyrimidine deaminase / 5-amino-6-(5-phosphoribosylamino)uracil reductase: LBFF_0801.
(3) 5-Amino-6-(5'-phosphoribosylamino)uracil => 5-Amino-6-(5'-phospho-D-ribitylamino)uracil. 5-Amino-6-(5'-phospho-D-ribitylamino)uracil + NADP+ <=> 5-Amino-6-(5'-phosphoribosylamino)uracil + NADPH + H+ (R03458, EC 1.1.1.193). Catalysed by diaminohydroxyphosphoribosylaminopyrimidine deaminase / 5-amino-6-(5-phosphoribosylamino)uracil reductase: LBFF_0801.
(4) 5-Amino-6-(5'-phospho-D-ribitylamino)uracil => 5-Amino-6-(1-D-ribitylamino)uracil. 5-Amino-6-(5'-phospho-D-ribitylamino)uracil + H2O <=> 5-Amino-6-(1-D-ribitylamino)uracil + Orthophosphate (R07280, EC 3.1.3.104). Catalysed by 5-amino-6-(5-phospho-D-ribitylamino)uracil phosphatase: LBFF_1311.
(5) New starting compound: D-Ribulose 5-phosphate => L-3,4-Dihydroxybutan-2-one 4-phosphate. D-Ribulose 5-phosphate <=> L-3,4-Dihydroxybutan-2-one 4-phosphate + Formate (R07281, EC 4.1.99.12). Catalysed by 3,4-dihydroxy 2-butanone 4-phosphate synthase / GTP cyclohydrolase II: LBFF_0799.
(6) 5-Amino-6-(1-D-ribitylamino)uracil + L-3,4-Dihydroxybutan-2-one 4-phosphate => 6,7-Dimethyl-8-(D-ribityl)lumazine. 5-Amino-6-(1-D-ribitylamino)uracil + L-3,4-Dihydroxybutan-2-one 4-phosphate <=> 6,7-Dimethyl-8-(D-ribityl)lumazine + 2 H2O + Orthophosphate (R04457, EC 2.5.1.78). Catalysed by 6,7-dimethyl-8-ribityllumazine synthase: LBFF_0798.
(7) 6,7-Dimethyl-8-(D-ribityl)lumazine => Riboflavin. 2 6,7-Dimethyl-8-(D-ribityl)lumazine <=> Riboflavin + 5-Amino-6-(1-D-ribitylamino)uracil (R00066, EC 2.5.1.9). Catalysed by riboflavin synthase: LBFF_0800.
(8) Riboflavin => FMN. ATP + Riboflavin <=> ADP + FMN (R00549, EC 2.7.1.26). Catalysed by riboflavin kinase / FMN adenylyltransferase: LBFF_0745.
(9) FMN => FAD. ATP + FMN <=> Diphosphate + FAD (R00161, EC 2.7.7.2). Catalysed by riboflavin kinase / FMN adenylyltransferase: LBFF_0745.

Further reactions
FMN => Reduced FMN. Reduced FMN + NADP+ <=> FMN + NADPH + H+ (R05706, EC 1.5.1.38). Catalysed by FMN reductase (NADPH): LBFF_0190.
Dimethylallyl diphosphate => Dimethylallyl phosphate. Dimethylallyl diphosphate + H2O <=> Dimethylallyl phosphate + Orthophosphate (R12896, EC 3.6.1.-). Catalysed by ADP-ribose diphosphatase: LBFF_0603.
Prenol => Dimethylallyl phosphate. Prenol + ATP <=> Dimethylallyl phosphate + ADP (R12897, EC 2.7.1.-). Catalysed by hydroxyethylthiazole kinase: LBFF_0842.

Modules complete in this genome
Riboflavin biosynthesis, plants and bacteria, GTP => riboflavin/FMN/FAD (M00125)
